Hexose metabolism in Capra hircus

Class: Carbohydrate metabolism. Proteins placed by automatic annotation (unreviewed entries).

Member: aldose 1-epimerase (EC 5.1.3.3). Genes: GALM (A0A452EPB0)
  alpha-D-glucose = beta-D-glucose [RHEA:10264]
  alpha-D-galactose = beta-D-galactose [RHEA:28675]
Member: hexokinase (EC 2.7.1.1); glucokinase (EC 2.7.1.2). Genes: HK1 (A0A452DLT7), HKDC1 (A0A452E4U0), HK2 (A0A452EC25), HK3 (A0A452G057)
  D-glucose + ATP = D-glucose 6-phosphate + ADP + H(+) [RHEA:17825]
  a D-hexose + ATP = a D-hexose 6-phosphate + ADP + H(+) [RHEA:22740]
  D-fructose + ATP = D-fructose 6-phosphate + ADP + H(+) [RHEA:16125]
Member: hexokinase (EC 2.7.1.1); glucokinase (EC 2.7.1.2). Genes: GCK (A0A452ERT8)
  D-glucose + ATP = D-glucose 6-phosphate + ADP + H(+) [RHEA:17825]
  a D-hexose + ATP = a D-hexose 6-phosphate + ADP + H(+) [RHEA:22740]
  D-fructose + ATP = D-fructose 6-phosphate + ADP + H(+) [RHEA:16125]
  D-mannose + ATP = D-mannose 6-phosphate + ADP + H(+) [RHEA:11028]
